Pentose phosphate pathway - Selenomonas ruminantium subsp. lactilytica
KEGG pathway sri00030
Organism: Selenomonas ruminantium subsp. lactilytica (Prokaryotes > Bacteria > other Bacillota > Selenomonas)
Derived from the reference map by orthology, which does not show that the pathway is active here.
Class: Metabolism > Carbohydrate metabolism

The pentose phosphate pathway is a process of glucose turnover that produces NADPH as reducing equivalents and pentoses as essential parts of nucleotides. There are two different phases in the pathway. One is irreversible oxidative phase in which glucose-6P is converted to ribulose-5P by oxidative decarboxylation, and NADPH is generated. The other is reversible non-oxidative phase in which phosphorylated sugars are interconverted to generate xylulose-5P, ribulose-5P, and ribose-5P. Phosphoribosyl pyrophosphate (PRPP) formed from ribose-5P is an activated compound used in the biosynthesis of histidine and purine/pyrimidine nucleotides. This pathway map also shows the Entner-Doudoroff pathway where 6-P-gluconate is dehydrated and then cleaved into pyruvate and glyceraldehyde-3P.

Pentose phosphate pathway (Pentose phosphate cycle) (module M00004, partly present):
1. beta-D-Glucose 6-phosphate => D-Glucono-1,5-lactone 6-phosphate. Reaction R02736 or R10907. No gene is listed for this step.
2. D-Glucono-1,5-lactone 6-phosphate => 6-Phospho-D-gluconate. Reaction R02035. No gene is listed for this step.
3. 6-Phospho-D-gluconate => D-Ribulose 5-phosphate. 6-Phospho-D-gluconate + NADP+ <=> D-Ribulose 5-phosphate + CO2 + NADPH + H+ (R01528, EC 1.1.1.44). Catalysed by 6-phosphogluconate dehydrogenase: gnd (SELR_00840). Alternatively: 6-Phospho-D-gluconate + NAD+ <=> D-Ribulose 5-phosphate + CO2 + NADH + H+ (R10221, EC 1.1.1.343). Catalysed by 6-phosphogluconate dehydrogenase: gnd.
4. D-Ribulose 5-phosphate <=> D-Xylulose 5-phosphate (R01529, EC 5.1.3.1). Catalysed by ribulose-phosphate 3-epimerase: rpe (SELR_17530), SELR_23390, SELR_23430.
5. From the product of step 3: D-Ribulose 5-phosphate <=> D-Ribose 5-phosphate. D-Ribose 5-phosphate <=> D-Ribulose 5-phosphate (R01056, EC 5.3.1.6). Catalysed by ribose 5-phosphate isomerase B: rpiB (SELR_06230), rpiB (SELR_26270).
6. D-Ribose 5-phosphate + D-Xylulose 5-phosphate <=> Sedoheptulose 7-phosphate + D-Glyceraldehyde 3-phosphate. Sedoheptulose 7-phosphate + D-Glyceraldehyde 3-phosphate <=> D-Ribose 5-phosphate + D-Xylulose 5-phosphate (R01641, EC 2.2.1.1). Catalysed by transketolase: tkt (SELR_20140).
7. Sedoheptulose 7-phosphate + D-Glyceraldehyde 3-phosphate <=> D-Erythrose 4-phosphate + D-Fructose 6-phosphate. Reaction R08575. No gene is listed for this step.
8. D-Erythrose 4-phosphate + D-Xylulose 5-phosphate <=> D-Fructose 6-phosphate + D-Glyceraldehyde 3-phosphate. D-Fructose 6-phosphate + D-Glyceraldehyde 3-phosphate <=> D-Erythrose 4-phosphate + D-Xylulose 5-phosphate (R01067, EC 2.2.1.1). Catalysed by transketolase: tkt.
9. D-Fructose 6-phosphate <=> alpha-D-Glucose 6-phosphate. alpha-D-Glucose 6-phosphate <=> D-Fructose 6-phosphate (R13199, EC 5.3.1.9). Catalysed by glucose-6-phosphate isomerase: pgi (SELR_02590).
10. alpha-D-Glucose 6-phosphate <=> beta-D-Glucose 6-phosphate (R02739, EC 5.3.1.9). Catalysed by glucose-6-phosphate isomerase: pgi.

Formaldehyde assimilation, ribulose monophosphate pathway (module M00345, partly present):
1. D-Ribulose 5-phosphate + Formaldehyde <=> D-arabino-Hex-3-ulose 6-phosphate. Reaction R05338. No gene is listed for this step.
2. D-arabino-Hex-3-ulose 6-phosphate <=> D-Fructose 6-phosphate. Reaction R05339. No gene is listed for this step.
3. D-Fructose 6-phosphate => D-Fructose 1,6-bisphosphate. ATP + D-Fructose 6-phosphate <=> ADP + D-Fructose 1,6-bisphosphate (R00756, EC 2.7.1.11). Catalysed by 6-phosphofructokinase 1: pfkA (SELR_28140), pfkA (SELR_25610); ATP-dependent phosphofructokinase / diphosphate-dependent phosphofructokinase: SELR_06670.
4. D-Fructose 1,6-bisphosphate <=> D-Glyceraldehyde 3-phosphate. D-Fructose 1,6-bisphosphate <=> Glycerone phosphate + D-Glyceraldehyde 3-phosphate (R01068, EC 4.1.2.13). Catalysed by fructose-bisphosphate aldolase, class II: fba (SELR_11550).

Further reactions:
  2-Dehydro-3-deoxy-6-phospho-D-gluconate <=> D-Glyceraldehyde 3-phosphate + Pyruvate (R05605, EC 4.1.2.14). Catalysed by 2-dehydro-3-deoxyphosphogluconate aldolase / (4S)-4-hydroxy-2-oxoglutarate aldolase: SELR_01350.
  D-Ribose 5-phosphate <=> 5-Phospho-alpha-D-ribose 1-diphosphate. ATP + D-Ribose 5-phosphate <=> AMP + 5-Phospho-alpha-D-ribose 1-diphosphate (R01049, EC 2.7.6.1). Catalysed by ribose-phosphate pyrophosphokinase: prs (SELR_18920).
  2-Dehydro-3-deoxy-D-gluconate => 2-Dehydro-3-deoxy-6-phospho-D-gluconate. ATP + 2-Dehydro-3-deoxy-D-gluconate <=> ADP + 2-Dehydro-3-deoxy-6-phospho-D-gluconate (R01541, EC 2.7.1.45). Catalysed by 2-dehydro-3-deoxygluconokinase: kdgK (SELR_01430).
  D-Fructose 6-phosphate <=> D-Fructose 1,6-bisphosphate. Diphosphate + D-Fructose 6-phosphate <=> Orthophosphate + D-Fructose 1,6-bisphosphate (R00764, EC 2.7.1.90). Catalysed by ATP-dependent phosphofructokinase / diphosphate-dependent phosphofructokinase: SELR_06670.
  D-Fructose 1,6-bisphosphate => D-Fructose 6-phosphate. D-Fructose 1,6-bisphosphate + H2O <=> D-Fructose 6-phosphate + Orthophosphate (R00762, EC 3.1.3.11). Catalysed by fructose-1,6-bisphosphatase III: fbp (SELR_01150).
  alpha-D-Glucose 6-phosphate <=> beta-D-Fructose 6-phosphate (R02740, EC 5.3.1.9). Catalysed by glucose-6-phosphate isomerase: pgi.
  D-Gluconic acid => 6-Phospho-D-gluconate. ATP + D-Gluconic acid <=> ADP + 6-Phospho-D-gluconate (R01737, EC 2.7.1.12). Catalysed by gluconokinase: gntK (SELR_00830).
  D-Ribose <=> D-Ribose 5-phosphate. ATP + D-Ribose <=> ADP + D-Ribose 5-phosphate (R01051, EC 2.7.1.15). Catalysed by ribokinase: rbsK (SELR_25110).
  alpha-D-Ribose 1-phosphate <=> D-Ribose 5-phosphate (R01057, EC 5.4.2.2, 5.4.2.7). Catalysed by phosphoglucomutase: SELR_25710; phosphopentomutase: deoB (SELR_22420).
  2-Deoxy-D-ribose 1-phosphate <=> 2-Deoxy-D-ribose 5-phosphate (R02749, EC 5.4.2.7). Catalysed by phosphopentomutase: deoB.
  2-Deoxy-D-ribose 5-phosphate <=> D-Glyceraldehyde 3-phosphate. 2-Deoxy-D-ribose 5-phosphate <=> D-Glyceraldehyde 3-phosphate + Acetaldehyde (R01066, EC 4.1.2.4). Catalysed by deoxyribose-phosphate aldolase: deoC (SELR_22430).
  Deoxyribose <=> 2-Deoxy-D-ribose 5-phosphate. 2-Deoxy-D-ribose 5-phosphate + ADP <=> Deoxyribose + ATP (R02750, EC 2.7.1.15). Catalysed by ribokinase: rbsK.

Modules complete in this genome:
  PRPP biosynthesis, ribose-5P => PRPP (M00005)
  Galacturonate degradation, bacteria, galacturonate => pyruvate + glyceraldehyde-3P (M00631)
